A KEGG organism pathway
Organism: Streptococcus suivaginalis (Prokaryotes > Bacteria > Bacilli > Streptococcus)
Projected from a reference pathway through KEGG orthologs, so not all of it need apply to this organism.
Only part of this genome's gene assignments is listed here.

Reactions
  Acetyl-CoA => Acetoacetyl-CoA. 2 Acetyl-CoA <=> CoA + Acetoacetyl-CoA (R00238, EC 2.3.1.9). Catalysed by acetyl-CoA C-acetyltransferase: PXH68_02480.
  Glycine => Ammonia. Glycine + Tetrahydrofolate + NAD+ <=> 5,10-Methylenetetrahydrofolate + Ammonia + CO2 + NADH + H+ (R01221, EC 1.4.1.27). Catalysed by dihydrolipoyl dehydrogenase: lpdA (PXH68_01920).
  Acetyl-CoA + Oxaloacetate <=> Citrate. Citrate + CoA <=> Acetyl-CoA + H2O + Oxaloacetate (R00351, EC 2.3.3.5). Catalysed by 2-methylcitrate synthase: PXH68_05770.
  Citrate <=> cis-Aconitate. Citrate <=> cis-Aconitate + H2O (R01325, EC 4.2.1.3). Catalysed by aconitate hydratase A / 2-methylisocitrate dehydratase: acnA (PXH68_05775).
  cis-Aconitate <=> Isocitrate. Isocitrate <=> cis-Aconitate + H2O (R01900, EC 4.2.1.3). Catalysed by aconitate hydratase A / 2-methylisocitrate dehydratase: acnA.
  L-Glutamate => L-Glutamine. ATP + L-Glutamate + Ammonia <=> ADP + Orthophosphate + L-Glutamine (R00253, EC 6.3.1.2). Catalysed by glutamine synthetase: glnA (PXH68_00780).

This pathway is Glyoxylate and dicarboxylate metabolism - Streptococcus suivaginalis.
KEGG pathway ssuv00630
Class: Metabolism > Carbohydrate metabolism
